Carbohydrate-active enzymes of one genome, by CAZy family (locus or protein name [GenBank protein]).
Glycoside Hydrolases (GH) in 8 proteins; GlycosylTransferases (GT) in 25 proteins; Carbohydrate Esterases (CE) in 1 proteins; Carbohydrate-Binding Modules (CBM) in 1 proteins

GH3 (1): FD960_07205 (NagZ) [QWE16072.1]
GH23 (3): FD960_01910 [QWE17006.1]; FD960_10060 [QWE16599.1]; FD960_04230 [QWE17427.1]
GH33 (1): FD960_03010 [QWE17205.1]
GH102 (1): FD960_00785 [QWE16800.1]
GH103 (1): FD960_07460 [QWE16122.1]
GH104 (1): FD960_03710 [QWE17332.1]
GT2 (5): FD960_02285 [QWE17073.1]; FD960_01285 [QWE16888.1]; FD960_01690 [QWE16964.1]; FD960_02290 [QWE17074.1]; FD960_07090 [QWE16053.1]
GT4 (4): FD960_01685 [QWE16963.1]; FD960_08155 [QWE16245.1]; FD960_01280 (fragment) [QWE16887.1]; FD960_04370 [QWE17448.1]
GT9 (4): FD960_02280 [QWE17072.1]; FD960_06555 [QWE15959.1]; FD960_09145 (WaaF) [QWE16429.1]; FD960_01310 (WaaC) [QWE16892.1]
GT19 (1): FD960_06680 (LpxB) [QWE15981.1]
GT28 (1): FD960_00870 (MurG) [QWE17605.1]
GT30 (1): FD960_09025 [QWE16407.1]
GT51 (2): FD960_00495 [QWE16746.1]; FD960_01130 (MtgA) [QWE16861.1]
GT83 (1): FD960_07080 [QWE16051.1]
GT104 (1): FD960_07195 (EarP) [QWE16070.1]
GT119 (2): FD960_10190 (RodA) [QWE16619.1]; FD960_00865 (FtsW) [QWE16815.1]
GT121 (1): FD960_01275 [QWE16886.1]
GTnc (2): FD960_01605 (PseG) [QWE16947.1]; FD960_03005 [QWE17204.1]
CE11 (1): FD960_00905 [QWE16821.1]
CBM50 (1): FD960_05950 [QWE15846.1]

Name of this entry: Polynucleobacter sp. AP-Nino-20-G2.